Organism: Nitrosospira multiformis ATCC 25196. Proteins placed by automatic annotation (unreviewed entries).

Sub-pathway: (S)-tetrahydrodipicolinate from L-aspartate
Step 1 of 4: aspartate kinase (EC 2.7.2.4). Genes: Nmul_A1941 (Q2Y7N5)
  L-aspartate + ATP = 4-phospho-L-aspartate + ADP [RHEA:23776]
Step 2 of 4: aspartate-semialdehyde dehydrogenase (EC 1.2.1.11). Genes: asd (Nmul_A1917, Q2Y7Q9)
  L-aspartate 4-semialdehyde + phosphate + NADP(+) = 4-phospho-L-aspartate + NADPH + H(+) [RHEA:24284]

Sub-pathway: L-lysine from DL-2,6-diaminopimelate
Step 1 of 1: diaminopimelate decarboxylase (EC 4.1.1.20). Genes: lysA (Nmul_A0541, Q2YBM2)
  meso-2,6-diaminopimelate + H(+) = L-lysine + CO2 [RHEA:15101]

Pathway: L-lysine biosynthesis via DAP pathway (amino-acid biosynthesis) in Nitrosospira multiformis ATCC 25196.
